A KEGG organism pathway
Organism: Pseudomonas lundensis (Prokaryotes > Bacteria > other Gammaproteobacteria > Pseudomonas)
Genes are placed on KEGG's reference pathway by orthology. The organism may not use every step.

## Reaction sequence 1
1. Octanoyl-[acp] => [Lipoyl-carrier protein E2]-N6-octanoyl-L-lysine. Octanoyl-[acp] + Lipoyl-carrier protein E2 <=> [Lipoyl-carrier protein E2]-N6-octanoyl-L-lysine + Acyl-carrier protein (R12427, EC 2.3.1.181). Catalysed by lipoyl(octanoyl) transferase: AA042_06780.
2. [Lipoyl-carrier protein E2]-N6-octanoyl-L-lysine => Enzyme N6-(dihydrolipoyl)lysine. [Lipoyl-carrier protein E2]-N6-octanoyl-L-lysine + [Fe-S] cluster scaffold protein carrying a [4Fe-4S]2+ cluster + 2 S-Adenosyl-L-methionine + 2 Reduced [2Fe-2S] ferredoxin + 8 H+ <=> Enzyme N6-(dihydrolipoyl)lysine + [Fe-S] cluster scaffold protein + 2 Hydrogen sulfide + 4 Fe2+ + 2 L-Methionine + 2 5'-Deoxyadenosine + 2 Oxidized [2Fe-2S] ferredoxin (R12423, EC 2.8.1.8). Catalysed by lipoyl synthase: AA042_06775.
3. From the substrate of step 1: Octanoyl-[acp] => [Glycine cleavage system H]-N6-octanoyl-L-lysine. Octanoyl-[acp] + Glycine cleavage system H <=> [Glycine cleavage system H]-N6-octanoyl-L-lysine + Acyl-carrier protein (R12428, EC 2.3.1.181). Catalysed by lipoyl(octanoyl) transferase: AA042_06780.
4. [Glycine cleavage system H]-N6-octanoyl-L-lysine => Dihydrolipoylprotein. [Glycine cleavage system H]-N6-octanoyl-L-lysine + [Fe-S] cluster scaffold protein carrying a [4Fe-4S]2+ cluster + 2 S-Adenosyl-L-methionine + 2 Reduced [2Fe-2S] ferredoxin + 8 H+ <=> Dihydrolipoylprotein + [Fe-S] cluster scaffold protein + 2 Hydrogen sulfide + 4 Fe2+ + 2 L-Methionine + 2 5'-Deoxyadenosine + 2 Oxidized [2Fe-2S] ferredoxin (R12424, EC 2.8.1.8). Catalysed by lipoyl synthase: AA042_06775.

## Reaction sequence 2 (genes listed for only part of it)
1. Glycine + Lipoylprotein => [Protein]-S8-aminomethyldihydrolipoyllysine + CO2. Reaction R03425. No gene is listed for this step.
2. [Protein]-S8-aminomethyldihydrolipoyllysine + Tetrahydrofolate <=> Dihydrolipoylprotein + 5,10-Methylenetetrahydrofolate + Ammonia (R04125, EC 2.1.2.10). Catalysed by glycine cleavage system T protein (aminomethyltransferase): AA042_11250, gcvT (AA042_16150).
3. Dihydrolipoylprotein <=> Lipoylprotein. Dihydrolipoylprotein + NAD+ <=> Lipoylprotein + NADH + H+ (R03815, EC 1.8.1.4). Catalysed by dihydrolipoyl dehydrogenase: AA042_02280, AA042_01255.
4. From the substrate of step 2: Glycine + Tetrahydrofolate => Ammonia + 5,10-Methylenetetrahydrofolate. Glycine + Tetrahydrofolate + NAD+ <=> 5,10-Methylenetetrahydrofolate + Ammonia + CO2 + NADH + H+ (R01221, EC 1.4.1.27). Catalysed by dihydrolipoyl dehydrogenase: AA042_02280, AA042_01255; glycine cleavage system T protein (aminomethyltransferase): AA042_11250, gcvT; glycine cleavage system H protein: AA042_11255, AA042_16165.

## Further reactions
Pyruvate + Thiamin diphosphate => 2-(alpha-Hydroxyethyl)thiamine diphosphate. Pyruvate + Thiamin diphosphate <=> 2-(alpha-Hydroxyethyl)thiamine diphosphate + CO2 (R00014, EC 1.2.4.1). Catalysed by pyruvate dehydrogenase E1 component: AA042_12345.
2-(alpha-Hydroxyethyl)thiamine diphosphate + Enzyme N6-(lipoyl)lysine <=> [Dihydrolipoyllysine-residue acetyltransferase] S-acetyldihydrolipoyllysine + Thiamin diphosphate (R03270, EC 1.2.4.1). Catalysed by pyruvate dehydrogenase E1 component: AA042_12345.
Enzyme N6-(dihydrolipoyl)lysine <=> Enzyme N6-(lipoyl)lysine. Enzyme N6-(dihydrolipoyl)lysine + NAD+ <=> Enzyme N6-(lipoyl)lysine + NADH + H+ (R07618, EC 1.8.1.4). Catalysed by dihydrolipoyl dehydrogenase: AA042_02280, AA042_01255.
2-Oxoglutarate + Thiamin diphosphate => 3-Carboxy-1-hydroxypropyl-ThPP. 2-Oxoglutarate + Thiamin diphosphate <=> 3-Carboxy-1-hydroxypropyl-ThPP + CO2 (R00621, EC 1.2.4.2). Catalysed by 2-oxoglutarate dehydrogenase E1 component: AA042_02290.
3-Carboxy-1-hydroxypropyl-ThPP + Enzyme N6-(lipoyl)lysine <=> [Dihydrolipoyllysine-residue succinyltransferase] S-succinyldihydrolipoyllysine + Thiamin diphosphate (R03316, EC 1.2.4.2). Catalysed by 2-oxoglutarate dehydrogenase E1 component: AA042_02290.
Links Thiamin diphosphate + 3-Methyl-2-oxobutanoic acid and 2-Methyl-1-hydroxypropyl-ThPP. 3-Methyl-2-oxobutanoic acid + Thiamin diphosphate <=> 2-Methyl-1-hydroxypropyl-ThPP + CO2 (R07599, EC 1.2.4.4). Catalysed by 2-oxoisovalerate dehydrogenase E1 component subunit alpha: AA042_01240; 2-oxoisovalerate dehydrogenase E1 component subunit beta: AA042_01245.
Links 2-Methyl-1-hydroxypropyl-ThPP + Enzyme N6-(lipoyl)lysine and Thiamin diphosphate + [Dihydrolipoyllysine-residue (2-methylpropanoyl)transferase] S-(2-methylpropanoyl)dihydrolipoyllysine. 2-Methyl-1-hydroxypropyl-ThPP + Enzyme N6-(lipoyl)lysine <=> [Dihydrolipoyllysine-residue (2-methylpropanoyl)transferase] S-(2-methylpropanoyl)dihydrolipoyllysine + Thiamin diphosphate (R07600, EC 1.2.4.4). Catalysed by 2-oxoisovalerate dehydrogenase E1 component subunit alpha: AA042_01240; 2-oxoisovalerate dehydrogenase E1 component subunit beta: AA042_01245.
Links Thiamin diphosphate + 4-Methyl-2-oxopentanoate and 3-Methyl-1-hydroxybutyl-ThPP. 4-Methyl-2-oxopentanoate + Thiamin diphosphate <=> 3-Methyl-1-hydroxybutyl-ThPP + CO2 (R07601, EC 1.2.4.4). Catalysed by 2-oxoisovalerate dehydrogenase E1 component subunit alpha: AA042_01240; 2-oxoisovalerate dehydrogenase E1 component subunit beta: AA042_01245.
Links 3-Methyl-1-hydroxybutyl-ThPP + Enzyme N6-(lipoyl)lysine and Thiamin diphosphate + [Dihydrolipoyllysine-residue (2-methylpropanoyl)transferase] S-(3-methylbutanoyl)dihydrolipoyllysine. 3-Methyl-1-hydroxybutyl-ThPP + Enzyme N6-(lipoyl)lysine <=> [Dihydrolipoyllysine-residue (2-methylpropanoyl)transferase] S-(3-methylbutanoyl)dihydrolipoyllysine + Thiamin diphosphate (R07602, EC 1.2.4.4). Catalysed by 2-oxoisovalerate dehydrogenase E1 component subunit alpha: AA042_01240; 2-oxoisovalerate dehydrogenase E1 component subunit beta: AA042_01245.
Links Thiamin diphosphate + (S)-3-Methyl-2-oxopentanoic acid and 2-Methyl-1-hydroxybutyl-ThPP. (S)-3-Methyl-2-oxopentanoic acid + Thiamin diphosphate <=> 2-Methyl-1-hydroxybutyl-ThPP + CO2 (R07603, EC 1.2.4.4). Catalysed by 2-oxoisovalerate dehydrogenase E1 component subunit alpha: AA042_01240; 2-oxoisovalerate dehydrogenase E1 component subunit beta: AA042_01245.
Links 2-Methyl-1-hydroxybutyl-ThPP + Enzyme N6-(lipoyl)lysine and Thiamin diphosphate + [Dihydrolipoyllysine-residue (2-methylpropanoyl)transferase] S-(2-methylbutanoyl)dihydrolipoyllysine. 2-Methyl-1-hydroxybutyl-ThPP + Enzyme N6-(lipoyl)lysine <=> [Dihydrolipoyllysine-residue (2-methylpropanoyl)transferase] S-(2-methylbutanoyl)dihydrolipoyllysine + Thiamin diphosphate (R07604, EC 1.2.4.4). Catalysed by 2-oxoisovalerate dehydrogenase E1 component subunit alpha: AA042_01240; 2-oxoisovalerate dehydrogenase E1 component subunit beta: AA042_01245.
[Dihydrolipoyllysine-residue succinyltransferase] S-glutaryldihydrolipoyllysine => Enzyme N6-(dihydrolipoyl)lysine + Glutaryl-CoA. Glutaryl-CoA + Enzyme N6-(dihydrolipoyl)lysine <=> CoA + [Dihydrolipoyllysine-residue succinyltransferase] S-glutaryldihydrolipoyllysine (R02571, EC 2.3.1.61). Catalysed by 2-oxoglutarate dehydrogenase E2 component (dihydrolipoamide succinyltransferase): AA042_02285.
[Dihydrolipoyllysine-residue succinyltransferase] S-succinyldihydrolipoyllysine => Succinyl-CoA + Enzyme N6-(dihydrolipoyl)lysine. Succinyl-CoA + Enzyme N6-(dihydrolipoyl)lysine <=> CoA + [Dihydrolipoyllysine-residue succinyltransferase] S-succinyldihydrolipoyllysine (R02570, EC 2.3.1.61). Catalysed by 2-oxoglutarate dehydrogenase E2 component (dihydrolipoamide succinyltransferase): AA042_02285.

This pathway is Lipoic acid metabolism - Pseudomonas lundensis.
KEGG pathway plq00785
Class: Metabolism > Metabolism of cofactors and vitamins

## Modules complete in this genome
Lipoic acid biosynthesis, plants and bacteria, octanoyl-ACP => dihydrolipoyl-E2/H (M00881)
